A KEGG organism pathway
Organism: Providencia stuartii MRSN 2154 (Prokaryotes > Bacteria > Enterobacteria > Providencia)
Projected from a reference pathway through KEGG orthologs, so not all of it need apply to this organism.

## Reactions
  Succinate + Quinone => Fumarate + Hydroquinone. Quinone + Succinate <=> Hydroquinone + Fumarate (R02164, EC 1.3.5.1). Catalysed by succinate dehydrogenase flavoprotein subunit: sdhA (S70_15750); succinate dehydrogenase iron-sulfur subunit: sdhB (S70_15755); succinate dehydrogenase cytochrome b subunit: S70_15740; succinate dehydrogenase membrane anchor subunit: sdhD (S70_15745); succinate dehydrogenase flavoprotein subunit: S70_13580; succinate dehydrogenase iron-sulfur subunit: S70_13575; succinate dehydrogenase subunit C: S70_13570; succinate dehydrogenase subunit D: S70_13565.
  Ubiquinone + NADH + H+ => Ubiquinol + NAD+. Ubiquinone + NADH + H+ + 4 H+ <=> Ubiquinol + NAD+ + 4 H+ (R11945, EC 7.1.1.2). Catalysed by NADH-quinone oxidoreductase subunit A: S70_02400; NADH-quinone oxidoreductase subunit B: S70_02395; NADH-quinone oxidoreductase subunit E: S70_02385; NADH-quinone oxidoreductase subunit F: S70_02380; NADH-quinone oxidoreductase subunit G: S70_02375; NADH-quinone oxidoreductase subunit H: S70_02370; NADH-quinone oxidoreductase subunit I: S70_02365; NADH-quinone oxidoreductase subunit J: S70_02360; NADH-quinone oxidoreductase subunit K: S70_02355; NADH-quinone oxidoreductase subunit L: S70_02350; NADH-quinone oxidoreductase subunit M: S70_02345; NADH-quinone oxidoreductase subunit N: S70_02340; NADH-quinone oxidoreductase subunit C/D: S70_02390.

## Other genes on the map
  S70_01560: respiratory NADH dehydrogenase 2, cupric reductase [K03885; EC 1.6.5.9]
  S70_06825: protoheme IX farnesyltransferase [K02257; EC 2.5.1.141]
  S70_06820: cytochrome O ubiquinol oxidase protein [K02300]
  S70_06815: cytochrome O ubiquinol oxidase subunit III [K02299]
  S70_06810: ubiquinol oxidase polypeptide [K02298; EC 7.1.1.3]
  S70_06805: cytochrome o ubiquinol oxidase subunit II [K02297; EC 7.1.1.3]
  S70_15780: cytochrome d terminal oxidase subunit 1 [K00425; EC 7.1.1.7]
  S70_19890: ubiquinol oxidase subunit i, cyanide insensitive [K00425; EC 7.1.1.7]
  S70_15785: cytochrome d ubiquinol oxidase subunit II [K00426; EC 7.1.1.7]
  S70_19885: ubiquinol oxidase subunit II, cyanide insensitive [K00426; EC 7.1.1.7]
  S70_15790: hypothetical protein [K00424; EC 7.1.1.7]
  S70_10305: F0F1 ATP synthase subunit alpha [K02111; EC 7.1.2.2, 7.2.2.1]
  S70_10315: F0F1 ATP synthase subunit beta [K02112; EC 7.1.2.2, 7.2.2.1]
  S70_10310: F0F1 ATP synthase subunit gamma [K02115]
  S70_10300: F0F1 ATP synthase subunit delta [K02113]
  S70_10320: membrane-bound ATP synthase, F1 sector subunit epsilon [K02114]
  S70_10285: ATP synthase F0F1 subunit A [K02108]
  S70_10295: F0F1 ATP synthase subunit B [K02109]
  S70_10290: F0F1 ATP synthase subunit C [K02110]
  S70_12055: inorganic pyrophosphatase [K01507; EC 3.6.1.1]
  S70_01235: polyphosphate kinase [K00937; EC 2.7.4.1]

This pathway is Oxidative phosphorylation - Providencia stuartii MRSN 2154.
KEGG pathway psi00190
Class: Metabolism > Energy metabolism

## Modules complete in this genome
  Fumarate reductase, prokaryotes (M00150)
  Cytochrome bd ubiquinol oxidase (M00153)
  NADH:quinone oxidoreductase, prokaryotes (M00144)
  Succinate dehydrogenase, prokaryotes (M00149)
  Cytochrome o ubiquinol oxidase (M00417)
  F-type ATPase, prokaryotes and chloroplasts (M00157)
